RNA polymerase in Spiribacter salinus M19-40

Genome GCF_000319575.2 (Gammaproteobacteria); 7 of 16 orthologous groups present.

- RpoA, DNA-directed RNA polymerase, alpha subunit/40 kD subunit (COG0202): SPISAL_RS07465 (WP_016353871.1, 332 aa)
- RpoB, DNA-directed RNA polymerase, beta subunit/140 kD subunit (COG0085): SPISAL_RS07625 (WP_016353903.1, 1355 aa)
- RpoC, DNA-directed RNA polymerase, beta' subunit/160 kD subunit (COG0086): SPISAL_RS07620 (WP_016353902.1, 1416 aa)
- RpoD, DNA-directed RNA polymerase, sigma subunit (sigma70/sigma32) (COG0568): SPISAL_RS00530 (WP_016352514.1, 620 aa), SPISAL_RS01065 (WP_144060419.1, 303 aa)
- RpoE, DNA-directed RNA polymerase specialized sigma subunit, sigma24 family (COG1595): SPISAL_RS05610 (WP_016353505.1, 195 aa)
- RpoN, DNA-directed RNA polymerase specialized sigma subunit, sigma54 homolog (COG1508): SPISAL_RS07100 (WP_016353800.1, 490 aa)
- RpoZ, DNA-directed RNA polymerase, subunit K/omega (COG1758): SPISAL_RS08785 (WP_016352696.1, 114 aa)
Not found in this genome: RpoE (COG3343), RpoEps (COG5503), RpoF (COG1460), FliA (COG1191), RPB5 (COG2012), RPB7 (COG1095), RPB9 (COG1594), RPB11 (COG1761), RPC10 (COG1996)
